MapMan bin: Cell cycle organisation > organelle division > plastid division > FtsZ ring placement > assembly factor (MinD)
Species: Marchantia polymorpha
Database: MapMan bin assignment (PLAZA 5.0)
Identifier: 13.6.1.2.1
Parent bin: Cell cycle organisation > organelle division > plastid division > FtsZ ring placement

Genes assigned to this bin (1):
- Mapoly0042s0122
